Pathway: Gastric acid secretion - Equus caballus (horse)
KEGG pathway ecb04971
Organism: Equus caballus (horse) (Eukaryotes > Animals > Mammals > Perissodactyla)
Genes are placed on KEGG's reference pathway by orthology. The organism may not use every step.
Class: Organismal Systems > Digestive system

Gastric acid is a key factor in normal upper gastrointestinal functions, including protein digestion and calcium and iron absorption, as well as providing some protection against bacterial infections. The principal stimulants of acid secretion at the level of the parietal cell are histamine (paracrine), gastrin (hormonal), and acetycholine (ACh; neurocrine). Stimulation of acid secretion typically involves an initial elevation of intracellular calcium and cAMP, followed by activation of protein kinase cascades, which trigger the translocation of the proton pump, H+,K+-ATPase, from cytoplasmic tubulovesicles to the apical plasma membrane and thereby H+ secretion into the stomach lumen.

Interactions and regulation (reference wiring, genes placed by orthology)
Key: -> activation, -| inhibition, => induced expression, =| repressed expression, --- binding, -+- dissociation, ..> indirect effect, -/- lost interaction, ... state change.
Acetylcholine -> CHRM3
CHRM3 -> GNAQ
GNAQ -> PLCB4 group (PLCB4, PLCB1, PLCB3, PLCB2)
PLCB4 group -> D-myo-Inositol 1,4,5-trisphosphate
D-myo-Inositol 1,4,5-trisphosphate -> ITPR1/ITPR2/ITPR3
Diacylglycerol -> PLCB4 group; PRKCA/PRKCB/PRKCG
PRKCA/PRKCB/PRKCG -> EZR (phosphorylation)
EZR --- ACTB/ACTG1
GAST -> CCKBR
CCKBR -> GNAQ
Calcium cation -> CALML4 group (CALML4, CALML5, CALM1, CALML6, CALM3, CALM2, 100070422 [CALM])
CALML4 group -> CAMK2G group (CAMK2G, CAMK2A, CAMK2D, CAMK2B); MYLK4 group (MYLK4, MYLK2, MYLK3, MYLK)
SST -> SSTR2
SSTR2 -> GNAI1/GNAI3/GNAI2
GNAI1/GNAI3/GNAI2 -| ADCY1 group (ADCY1, ADCY2, ADCY3, ADCY4, ADCY5, ADCY6, ADCY7, ADCY8, ADCY9)
ADCY1 group -> 3',5'-Cyclic AMP
3',5'-Cyclic AMP -> PRKACB/PRKACA
3',5'-Cyclic AMP -> KCNE2/KCNQ1; KCNJ1 group (KCNJ1, KCNJ2, KCNJ10, KCNJ15, KCNJ16) (indirect effect)
PRKACB/PRKACA -> EZR (phosphorylation)
Histamine -> HRH2
HRH2 -> GNAS/100050675 [GNAS]
GNAS/100050675 [GNAS] -> ADCY1 group

Genes
MYLK4 (100050092): myosin light chain kinase family member 4 isoform X1 [K00907; EC 2.7.11.18]
MYLK2 (100053698): myosin light chain kinase 2, skeletal/cardiac muscle [K00907; EC 2.7.11.18]
MYLK3 (100056559): myosin light chain kinase 3 isoform X1 [K00907; EC 2.7.11.18]
MYLK (100070482): myosin light chain kinase, smooth muscle isoform X1 [K00907; EC 2.7.11.18]
ATP1A1 (100034139): sodium/potassium-transporting ATPase subunit alpha-1 precursor [K01539; EC 7.2.2.13]
ATP1A2 (100058251): sodium/potassium-transporting ATPase subunit alpha-2 [K01539; EC 7.2.2.13]
ATP1A4 (100058301): sodium/potassium-transporting ATPase subunit alpha-4 isoform X1 [K01539; EC 7.2.2.13]
ATP1A3 (100069796): sodium/potassium-transporting ATPase subunit alpha-3 isoform X1 [K01539; EC 7.2.2.13]
ATP1B1 (100033968): sodium/potassium-transporting ATPase subunit beta-1 [K01540]
ATP1B4 (100055231): protein ATP1B4 isoform X1 [K01540]
ATP1B3 (100062895): sodium/potassium-transporting ATPase subunit beta-3 [K01540]
ATP1B2 (100073014): sodium/potassium-transporting ATPase subunit beta-2 isoform X1 [K01540]
ATP4A (100147108): potassium-transporting ATPase alpha chain 1 isoform X1 [K01542; EC 7.2.2.19]
ATP4B (100069135): potassium-transporting ATPase subunit beta isoform X1 [K01543; EC 7.2.2.19]
CALML4 (100052798): calmodulin-like protein 4 isoform X2 [K02183]
CALML5 (100057133): calmodulin-like protein 5 [K02183]
CALM1 (100062752): calmodulin-1 [K02183]
CALML6 (100064482): LOW QUALITY PROTEIN: calmodulin-like protein 6 [K02183]
100070422: calmodulin-like protein 3 [K02183]
CALM3 (100071150): calmodulin-3 [K02183]
CALM2 (100629145): calmodulin-2 [K02183]
PRKCA (100063318): protein kinase C alpha type isoform X1 [K02677; EC 2.7.11.13]
CHRM3 (100056633): muscarinic acetylcholine receptor M3 [K04131]
HRH2 (102149608): histamine H2 receptor [K04150]
CCKBR (100055073): gastrin/cholecystokinin type B receptor [K04195]
SSTR2 (100052744): somatostatin receptor type 2 [K04218]
PRKACB (100052828): cAMP-dependent protein kinase catalytic subunit beta isoform X1 [K04345; EC 2.7.11.11]
PRKACA (100064302): cAMP-dependent protein kinase catalytic subunit alpha isoform X3 [K04345; EC 2.7.11.11]
CAMK2G (100064138): calcium/calmodulin-dependent protein kinase type II subunit gamma isoform X13 [K04515; EC 2.7.11.17]
CAMK2A (100071654): calcium/calmodulin-dependent protein kinase type II subunit alpha isoform X1 [K04515; EC 2.7.11.17]
CAMK2D (100072618): calcium/calmodulin-dependent protein kinase type II subunit delta isoform X6 [K04515; EC 2.7.11.17]
CAMK2B (100146368): calcium/calmodulin-dependent protein kinase type II subunit beta isoform X1 [K04515; EC 2.7.11.17]
GNAI1 (100055673): guanine nucleotide-binding protein G(i) subunit alpha-1 [K04630]
GNAI3 (100058238): guanine nucleotide-binding protein G(k) subunit alpha [K04630]
GNAI2 (100062085): guanine nucleotide-binding protein G(i) subunit alpha-2 [K04630]
100050675: neuroendocrine secretory protein 55 [K04632]
GNAS (100056464): guanine nucleotide-binding protein G(s) subunit alpha isoform X1 [K04632]
GNAQ (100063136): guanine nucleotide-binding protein G(q) subunit alpha isoform X1 [K04634]
KCNE2 (100062720): potassium voltage-gated channel Isk-related subfamily E member 2 [K04896]
KCNK2 (100050114): potassium channel subfamily K member 2 isoform X1 [K04913]
KCNK10 (100061881): potassium channel subfamily K member 10 [K04920]
KCNQ1 (100060336): potassium voltage-gated channel KQT-like subfamily member 1 [K04926]
ITPR1 (100052808): inositol 1,4,5-trisphosphate receptor type 1 isoform X1 [K04958]
ITPR2 (100064557): inositol 1,4,5-trisphosphate receptor type 2 isoform X1 [K04959]
ITPR3 (100053019): inositol 1,4,5-trisphosphate receptor type 3 isoform X1 [K04960]
KCNJ1 (100072580): potassium inwardly-rectifying channel subfamily J member 1 [K04995]
KCNJ2 (100052953): inward rectifier potassium channel 2 [K04996]
KCNJ10 (100058121): ATP-sensitive inward rectifier potassium channel 10 [K05003]
KCNJ15 (100051634): potassium inwardly-rectifying channel subfamily J member 15 [K05008]
KCNJ16 (100053003): potassium inwardly-rectifying channel subfamily J member 16 [K05009]
CFTR (100071259): cystic fibrosis transmembrane conductance regulator [K05031; EC 5.6.1.6]
SST (100059610): somatostatin [K05237]
ACTB (100033878): actin, cytoplasmic 1 [K05692]
ACTG1 (100050139): actin, cytoplasmic 2 [K05692]
SLC9A1 (100070959): sodium/hydrogen exchanger 1 [K05742]
PLCB4 (100051485): 1-phosphatidylinositol 4,5-bisphosphate phosphodiesterase beta-4 isoform X1 [K05858; EC 3.1.4.11]
PLCB1 (100051558): 1-phosphatidylinositol 4,5-bisphosphate phosphodiesterase beta-1 isoform X1 [K05858; EC 3.1.4.11]
PLCB3 (100055407): 1-phosphatidylinositol 4,5-bisphosphate phosphodiesterase beta-3 [K05858; EC 3.1.4.11]
PLCB2 (100057315): 1-phosphatidylinositol 4,5-bisphosphate phosphodiesterase beta-2 isoform X1 [K05858; EC 3.1.4.11]
EZR (100059467): ezrin [K08007]
ADCY1 (100065563): adenylate cyclase type 1 [K08041; EC 4.6.1.1]
ADCY2 (100071337): adenylate cyclase type 2 isoform X1 [K08042; EC 4.6.1.1]
ADCY3 (100055961): adenylate cyclase type 3 [K08043; EC 4.6.1.1]
ADCY4 (100054305): adenylate cyclase type 4 isoform X1 [K08044; EC 4.6.1.1]
ADCY5 (100070498): adenylate cyclase type 5 [K08045; EC 4.6.1.1]
ADCY6 (100051295): adenylate cyclase type 6 isoform X2 [K08046; EC 4.6.1.1]
ADCY7 (100058891): adenylate cyclase type 7 isoform X1 [K08047; EC 4.6.1.1]
ADCY8 (100057796): adenylate cyclase type 8 isoform X1 [K08048; EC 4.6.1.1]
ADCY9 (100066046): adenylate cyclase type 9 [K08049; EC 4.6.1.1]
GAST (100034214): gastrin precursor [K13768]
SLC4A2 (791243): anion exchange protein 2 [K13855]
SLC9A4 (100058138): sodium\/hydrogen exchanger 4 [K13961]
SLC26A7 (100050710): anion exchange transporter isoform X1 [K13962]
CA2 (100050059): carbonic anhydrase 2 [K18245; EC 4.2.1.1]
PRKCB (100069215): protein kinase C beta type isoform X1 [K19662; EC 2.7.11.13]
PRKCG (100062549): protein kinase C gamma type [K19663; EC 2.7.11.13]
